Peptidoglycan recycling in gamma proteobacterium HTCC2207

Class: Cell wall biogenesis. Proteins placed by automatic annotation (unreviewed entries).

Member: anhydro-N-acetylmuramic acid kinase (EC 2.7.1.170). Genes: anmK (GB2207_07806, Q1YVL2)
  1,6-anhydro-N-acetyl-beta-muramate + ATP + H2O = N-acetyl-D-muramate 6-phosphate + ADP + H(+) [RHEA:24952]
Member: UDP-N-acetylmuramate L-alanyl-gamma-D-glutamyl-meso-2,6-diaminoheptanedioate ligase (EC 6.3.2.45). Genes: mpl (GB2207_09471, Q1YUM9)
  UDP-N-acetyl-alpha-D-muramate + L-alanyl-gamma-D-glutamyl-meso-2,6-diaminopimelate + ATP = UDP-N-acetyl-alpha-D-muramoyl-L-alanyl-gamma-D-glutamyl-meso-2,6-diaminopimelate + ADP + phosphate + H(+) [RHEA:29563]
Other members. Genes: nagZ (GB2207_03309, Q1YRH6)
